A KEGG organism pathway
Organism: Corynebacterium wankanglinii (Prokaryotes > Bacteria > Actinomycetota > Corynebacterium)
The steps and any description are KEGG's general ones. This genome's genes are matched to them by orthology.

Genes:
IA203_09320: translation initiation factor IF-2 N-terminal domain-containing protein [K08300; EC 3.1.26.12]
eno (IA203_08845): phosphopyruvate hydratase [K01689; EC 4.2.1.11]
IA203_05190: DEAD/DEAH box helicase [K05592; EC 5.6.2.7]
rho (IA203_05390): transcription termination factor Rho [K03628]
groL (IA203_02665): chaperonin GroEL [K04077; EC 5.6.1.7]
IA203_00565: CCA tRNA nucleotidyltransferase [K00974; EC 2.7.7.72, 3.1.3.-, 3.1.4.-]

Name of this pathway: RNA degradation - Corynebacterium wankanglinii
KEGG pathway cwk03018
Class: Genetic Information Processing > Folding, sorting and degradation
